# Galactose metabolism - Candidatus Contubernalis alkaliaceticus
KEGG pathway calk00052
Organism: Candidatus Contubernalis alkaliaceticus (Prokaryotes > Bacteria > other Bacillota > Contubernalis)
The steps and any description are KEGG's general ones. This genome's genes are matched to them by orthology.
Class: Metabolism > Carbohydrate metabolism

Galactose degradation, Leloir pathway, galactose => alpha-D-glucose-1P (module M00632, partly present):
(1) D-Galactose => alpha-D-Galactose. Reaction R10619. No gene is listed for this step.
(2) alpha-D-Galactose => alpha-D-Galactose 1-phosphate. Reaction R01092. No gene is listed for this step.
(3) alpha-D-Galactose 1-phosphate + UDP-glucose <=> UDP-alpha-D-galactose + D-Glucose 1-phosphate. UDP-glucose + alpha-D-Galactose 1-phosphate <=> D-Glucose 1-phosphate + UDP-alpha-D-galactose (R00955, EC 2.7.7.12). Catalysed by UDPglucose--hexose-1-phosphate uridylyltransferase: galT (HUE98_14875).
(4) UDP-alpha-D-galactose <=> UDP-glucose. UDP-glucose <=> UDP-alpha-D-galactose (R00291, EC 5.1.3.2). Catalysed by UDP-glucose 4-epimerase: HUE98_09450, galE (HUE98_16200).

Further reactions:
- D-Tagatose 6-phosphate <=> D-Tagatose 1,6-bisphosphate. D-Tagatose 6-phosphate + ATP <=> D-Tagatose 1,6-bisphosphate + ADP (R03236, EC 2.7.1.11). Catalysed by 6-phosphofructokinase 1: pfkA (HUE98_05210).
- D-Tagatose 6-phosphate <=> D-Tagatose 1,6-bisphosphate. CTP + D-Tagatose 6-phosphate <=> CDP + D-Tagatose 1,6-bisphosphate (R03237, EC 2.7.1.11). Catalysed by 6-phosphofructokinase 1: pfkA.
- D-Tagatose 6-phosphate <=> D-Tagatose 1,6-bisphosphate. UTP + D-Tagatose 6-phosphate <=> UDP + D-Tagatose 1,6-bisphosphate (R03238, EC 2.7.1.11). Catalysed by 6-phosphofructokinase 1: pfkA.
- D-Tagatose 6-phosphate <=> D-Tagatose 1,6-bisphosphate. ITP + D-Tagatose 6-phosphate <=> IDP + D-Tagatose 1,6-bisphosphate (R03239, EC 2.7.1.11). Catalysed by 6-phosphofructokinase 1: pfkA.
- alpha-D-Glucose <=> alpha-D-Glucose 6-phosphate. ATP + alpha-D-Glucose <=> ADP + alpha-D-Glucose 6-phosphate (R01786, EC 2.7.1.2). Catalysed by glucokinase: HUE98_15865.
- D-Glucose 1-phosphate <=> alpha-D-Glucose 6-phosphate (R00959, EC 5.4.2.2). Catalysed by phosphoglucomutase: HUE98_17015.
